LPS lipid A biosynthesis in Spirosoma endophyticum

Class: Bacterial outer membrane biogenesis. Proteins placed by automatic annotation (unreviewed entries).

Member: UDP-3-O-(3-hydroxymyristoyl)glucosamine N-acyltransferase (EC 2.3.1.191). Genes: lpxD (SAMN05216167_103460, A0A1I1Q6Z4)
  a UDP-3-O-[(3R)-3-hydroxyacyl]-alpha-D-glucosamine + a (3R)-hydroxyacyl-[ACP] = a UDP-2-N,3-O-bis[(3R)-3-hydroxyacyl]-alpha-D-glucosamine + holo-[ACP] + H(+) [RHEA:53836]
